# AT1G03700
Organism: Arabidopsis thaliana

Ligands in cell-cell communication lists:
AT1G68850: listed by PlantPhoneDB; from STRING
AT2G23540: listed by PlantPhoneDB; from STRING
LAC5 (Laccase-5): listed by PlantPhoneDB; from STRING